AMP biosynthesis via de novo pathway in Lacrimispora xylanisolvens

Class: Purine metabolism. Proteins placed by automatic annotation (unreviewed entries).

Sub-pathway: AMP from IMP
Step 1 of 2: adenylosuccinate synthase (EC 6.3.4.4). Genes: purA (BXY41_114149, A0A2S6HMQ4)
  IMP + L-aspartate + GTP = N(6)-(1,2-dicarboxyethyl)-AMP + GDP + phosphate + 2 H(+) [RHEA:15753]
Step 2 of 2: adenylosuccinate lyase (EC 4.3.2.2). Genes: BXY41_114147 (A0A2S6HMQ8)
  (2S)-2-[5-amino-1-(5-phospho-beta-D-ribosyl)imidazole-4-carboxamido]succinate = 5-amino-1-(5-phospho-beta-D-ribosyl)imidazole-4-carboxamide + fumarate [RHEA:23920]
  N(6)-(1,2-dicarboxyethyl)-AMP = fumarate + AMP [RHEA:16853]
